Organism: Haemophilus influenzae 477, genome GCF_000931575.1 (Gammaproteobacteria); 10 of 18 orthologous groups of one pathway present.

- Pgi, Glucose-6-phosphate isomerase (COG0166; EC 5.3.1.9): NTHI477_RS00410 (WP_038441300.1, 549 aa)
  alpha-D-glucose 6-phosphate = beta-D-fructose 6-phosphate
- PfkA, 6-phosphofructokinase, ATP- or PPi-dependent (COG0205; EC 2.7.1.11;EC 2.7.1.90): NTHI477_RS03575 (WP_005655960.1, 321 aa)
  beta-D-fructose 6-phosphate + ATP = beta-D-fructose 1,6-bisphosphate + ADP + H(+); beta-D-fructose 6-phosphate + diphosphate = beta-D-fructose 1,6-bisphosphate + phosphate + H(+)
- RbsK, 6-phosphofructokinase, ribokinase family (COG0524; EC 2.7.1.11): NTHI477_RS05325 (WP_042593642.1, 314 aa), NTHI477_RS08020 (WP_011272090.1, 306 aa)
  beta-D-fructose 6-phosphate + ATP = beta-D-fructose 1,6-bisphosphate + ADP + H(+)
- Fba, Fructose bisphosphate aldolase, class II (COG0191; EC 4.1.2.13): NTHI477_RS08105 (WP_005694127.1, 359 aa)
  beta-D-fructose 1,6-bisphosphate = D-glyceraldehyde 3-phosphate + dihydroxyacetone phosphate
- TpiA, Triosephosphate isomerase (COG0149; EC 5.3.1.1): NTHI477_RS08815 (WP_005650804.1, 263 aa)
  D-glyceraldehyde 3-phosphate = dihydroxyacetone phosphate
- GapA, Glyceraldehyde-3-phosphate dehydrogenase (COG0057; EC 1.2.1.12): NTHI477_RS05075 (WP_005649897.1, 339 aa)
  D-glyceraldehyde 3-phosphate + phosphate + NAD(+) = (2R)-3-phospho-glyceroyl phosphate + NADH + H(+)
- Pgk, 3-phosphoglycerate kinase (COG0126; EC 2.7.2.3): NTHI477_RS08110 (WP_005661004.1, 386 aa)
  (2R)-3-phosphoglycerate + ATP = (2R)-3-phospho-glyceroyl phosphate + ADP
- GpmA, Phosphoglycerate mutase, BPG-dependent (COG0588; EC 5.4.2.11): NTHI477_RS04695 (WP_005648481.1, 227 aa)
  (2R)-2-phosphoglycerate = (2R)-3-phosphoglycerate
- Eno, Enolase (COG0148; EC 4.2.1.11): NTHI477_RS03825 (WP_044330943.1, 436 aa)
  (2R)-2-phosphoglycerate = phosphoenolpyruvate + H2O
- PykF, Pyruvate kinase (COG0469; EC 2.7.1.40): NTHI477_RS00425 (WP_005653307.1, 478 aa)
  pyruvate + ATP = phosphoenolpyruvate + ADP + H(+)
Not found in this genome: Glk (COG0837), Hxk (COG5026), OxdD (COG2140), Pfk2 (COG4809), Fba1 (COG3588), FbaB (COG1830), GpmI (COG0696), ApgM (COG3635)

Pathway or system: Glycolysis.
